One subsystem of EMBL GEMs Nereida ignava CECT 5292, a genome-scale metabolic model of Nereida ignava CECT 5292: 4 reactions and 6 genes.
The model file names no subsystems; reactions are grouped by the subsystem or pathway that their identifiers have in BiGG, VMH, KEGG or MetaCyc, so a group may be only a fragment of its pathway.

reaction | equation | compartment | EC | gene rule | PMID
Glutamine synthetase | ATP + L-Glutamate + Ammonium -> ADP + L-Glutamine + H+ + Phosphate | cytosol | 6.3.1.2 | WP_048597453.1 or WP_048598287.1 | -
Glutamate synthase (NADPH) | 2-Oxoglutarate + L-Glutamine + H+ + NADPH -> 2 L-Glutamate + NADP+ | cytosol | 1.4.1.13 | WP_048598493.1 and WP_048598494.1 | -
Glutamate dehydrogenase  NAD | L-Glutamate + H2O + NAD+ -> 2-Oxoglutarate + H+ + NADH + Ammonium | cytosol | 1.4.1.4 | WP_048597803.1 or WP_048599861.1 | -
Glutamate dehydrogenase (NADP) | L-Glutamate + H2O + NADP+ <-> 2-Oxoglutarate + H+ + NADPH + Ammonium | cytosol | 1.4.1.4 | WP_048599861.1 | -

Subsystem: Glutamate metabolism